NAD(+) biosynthesis in Duganella alba

Class: Cofactor biosynthesis. Proteins placed by automatic annotation (unreviewed entries).

Sub-pathway: iminoaspartate from L-aspartate (oxidase route)
Step 1 of 1: L-aspartate oxidase (EC 1.4.3.16). Genes: nadB (GJ697_01085, A0A6L5Q9D4)
  L-aspartate + O2 = iminosuccinate + H2O2 [RHEA:25876]

Sub-pathway: nicotinate D-ribonucleotide from nicotinate
Step 1 of 1: nicotinate phosphoribosyltransferase (EC 6.3.4.21). Genes: pncB (GJ697_26875, A0A6L5QNL6)
  5-phospho-alpha-D-ribose 1-diphosphate + nicotinate + ATP + H2O = nicotinate beta-D-ribonucleotide + ADP + phosphate + diphosphate [RHEA:36163]

Sub-pathway: quinolinate from L-kynurenine
Step 2 of 3: kynureninase (EC 3.7.1.3). Genes: kynU (GJ697_26325, A0A6L5QPT1)
  L-kynurenine + H2O = anthranilate + L-alanine + H(+) [RHEA:16813]
  3-hydroxy-L-kynurenine + H2O = 3-hydroxyanthranilate + L-alanine + H(+) [RHEA:25143]

Sub-pathway: quinolinate from iminoaspartate
Step 1 of 1: quinolinate synthase (EC 2.5.1.72). Genes: nadA (GJ697_01065, A0A6L5Q9Z6)
  iminosuccinate + dihydroxyacetone phosphate = quinolinate + phosphate + 2 H2O + H(+) [RHEA:25888]

Sub-pathway: nicotinate D-ribonucleotide from quinolinate
Step 1 of 1: nicotinate-nucleotide diphosphorylase (carboxylating) (EC 2.4.2.19). Genes: GJ697_01070 (A0A6L5QBD1)
  nicotinate beta-D-ribonucleotide + CO2 + diphosphate = quinolinate + 5-phospho-alpha-D-ribose 1-diphosphate + 2 H(+) [RHEA:12733]

Sub-pathway: deamido-NAD(+) from nicotinate D-ribonucleotide
Step 1 of 1: nicotinate-nucleotide adenylyltransferase (EC 2.7.7.18). Genes: nadD (GJ697_05975, A0A6L5QCA3)
  nicotinate beta-D-ribonucleotide + ATP + H(+) = deamido-NAD(+) + diphosphate [RHEA:22860]

Sub-pathway: NAD(+) from deamido-NAD(+) (L-Gln route)
Step 1 of 1: NAD(+) synthase (glutamine-hydrolyzing) (EC 6.3.5.1). Genes: nadE (GJ697_13500, A0A6L5QGC2)
  deamido-NAD(+) + L-glutamine + ATP + H2O = L-glutamate + AMP + diphosphate + NAD(+) + H(+) [RHEA:24384]
